Nucleotide excision repair - Pseudodesulfovibrio indicus
KEGG pathway dej03420
Organism: Pseudodesulfovibrio indicus (Prokaryotes > Bacteria > Thermodesulfobacteriota > Pseudodesulfovibrio)
Genes are placed on KEGG's reference pathway by orthology. The organism may not use every step.
Only part of this genome's gene assignments is listed here.
Class: Genetic Information Processing > Replication and repair

Nucleotide excision repair (NER) is a mechanism to recognize and repair bulky DNA damage caused by compounds, environmental carcinogens, and exposure to UV-light. In humans hereditary defects in the NER pathway are linked to at least three diseases: xeroderma pigmentosum (XP), Cockayne syndrome (CS), and trichothiodystrophy (TTD). The repair of damaged DNA involves at least 30 polypeptides within two different sub-pathways of NER known as transcription-coupled repair (TCR-NER) and global genome repair (GGR-NER). TCR refers to the expedited repair of lesions located in the actively transcribed strand of genes by RNA polymerase II (RNAP II). In GGR-NER the first step of damage recognition involves XPC-hHR23B complex together with XPE complex (in prokaryotes, uvrAB complex). The following steps of GGR-NER and TCR-NER are similar.

## Genes
- AWY79_13005: DNA ligase (NAD(+)) LigA [K01972; EC 6.5.1.2]
- AWY79_00630: ABC-ATPase UvrA [K03701]
- uvrC (AWY79_09755): excinuclease ABC subunit C [K03703]
- AWY79_12590: transcription-repair coupling factor [K03723; EC 5.6.2.4]
